Glycolysis in Paracoccus shanxieyensis

Class: Carbohydrate degradation. Proteins placed by automatic annotation (unreviewed entries).

Sub-pathway: D-glyceraldehyde 3-phosphate and glycerone phosphate from D-glucose
Step 2 of 4: glucose-6-phosphate isomerase (EC 5.3.1.9). Genes: pgi (GL284_10290, A0A6L6IYH0)
  alpha-D-glucose 6-phosphate = beta-D-fructose 6-phosphate [RHEA:11816]
Step 4 of 4: fructose-bisphosphate aldolase (EC 4.1.2.13). Genes: GL284_01755 (A0A6L6IVB9)
  beta-D-fructose 1,6-bisphosphate = D-glyceraldehyde 3-phosphate + dihydroxyacetone phosphate [RHEA:14729]

Sub-pathway: D-glyceraldehyde 3-phosphate from glycerone phosphate
Step 1 of 1: triose-phosphate isomerase (EC 5.3.1.1). Genes: tpiA (GL284_13970, A0A6L6J0L6)
  D-glyceraldehyde 3-phosphate = dihydroxyacetone phosphate [RHEA:18585]

Sub-pathway: pyruvate from D-glyceraldehyde 3-phosphate
Step 2 of 5: phosphoglycerate kinase (EC 2.7.2.3). Genes: pgk (GL284_10210, A0A6L6IVW4)
  (2R)-3-phosphoglycerate + ATP = (2R)-3-phospho-glyceroyl phosphate + ADP [RHEA:14801]
Step 3 of 5: phosphoglycerate mutase (2,3-diphosphoglycerate-dependent) (EC 5.4.2.11); phosphoglycerate mutase (2,3-diphosphoglycerate-independent) (EC 5.4.2.12). Genes: gpmI (GL284_01335, A0A6L6IX21)
  (2R)-2-phosphoglycerate = (2R)-3-phosphoglycerate [RHEA:15901]
Step 4 of 5: phosphopyruvate hydratase (EC 4.2.1.11). Genes: eno (GL284_04270, A0A6L6ITJ0)
  (2R)-2-phosphoglycerate = phosphoenolpyruvate + H2O [RHEA:10164]
Step 5 of 5: pyruvate kinase (EC 2.7.1.40). Genes: pyk (GL284_01275, A0A6L6IQZ5)
  pyruvate + ATP = phosphoenolpyruvate + ADP + H(+) [RHEA:18157]
